Lipoprotein biosynthesis (diacylglyceryl transfer) in Oscillibacter hominis

Class: Protein modification. Proteins placed by automatic annotation (unreviewed entries).

Member: phosphatidylglycerol--prolipoprotein diacylglyceryl transferase (EC 2.5.1.145). Genes: lgt (H8790_07140, A0A7G9B150)
  L-cysteinyl-[prolipoprotein] + a 1,2-diacyl-sn-glycero-3-phospho-(1'-sn-glycerol) = an S-1,2-diacyl-sn-glyceryl-L-cysteinyl-[prolipoprotein] + sn-glycerol 1-phosphate + H(+) [RHEA:56712]
